Protein homeostasis > ubiquitin-proteasome system > ubiquitin-fold protein conjugation > Cullin-based ubiquitylation complexes > CUL3-BTB E3 ubiquitin ligase complexes > BTB/POZ substrate adaptor activities > substate adaptor (LRB)
Coffea canephora, MapMan bin assignment (PLAZA 5.0)

Identifier: 19.2.2.8.2.2.2
Parent bin: Protein homeostasis > ubiquitin-proteasome system > ubiquitin-fold protein conjugation > Cullin-based ubiquitylation complexes > CUL3-BTB E3 ubiquitin ligase complexes > BTB/POZ substrate adaptor activities

Genes assigned to this bin (2):
- Cc02_g38830
- Cc08_g15590
